# Carbohydrate metabolism > nucleotide sugar biosynthesis > UDP-N-acetylglucosamine biosynthesis > de novo biosynthesis > N-acetylglucosamine-phosphate mutase

Organism: Hordeum vulgare
Source: MapMan bin assignment (PLAZA 5.0)

Genes assigned to this bin (1):
- Horvu_MOREX_7H01G225800

Identifier: 3.13.9.1.3
Parent bin: Carbohydrate metabolism > nucleotide sugar biosynthesis > UDP-N-acetylglucosamine biosynthesis > de novo biosynthesis
